Threonine and Lysine Metabolism in Demequina sediminicola NBRC 105855
Subsystem of EMBL GEMs Demequina sediminicola NBRC 105855, a genome-scale metabolic model of Demequina sediminicola NBRC 105855. It holds 12 reactions and 15 genes.
The model file names no subsystems; reactions are grouped by the subsystem or pathway that their identifiers have in BiGG, VMH, KEGG or MetaCyc, so a group may be only a fragment of its pathway.

- L-Aspartate + ATP ⇌ 4-Phospho-L-aspartate + ADP in the cytosol. Aspartate kinase (EC 2.7.2.4), encoded by WP_062070266.1.
- L-Aspartate 4-semialdehyde + NADP+ + Phosphate ⇌ 4-Phospho-L-aspartate + H+ + NADPH in the cytosol. Aspartate-semialdehyde dehydrogenase (EC 1.2.1.11), encoded by WP_062070268.1.
- L-Homoserine + NADP+ ⇌ L-Aspartate 4-semialdehyde + H+ + NADPH in the cytosol. Homoserine dehydrogenase (NADPH) (EC 1.1.1.3), encoded by WP_062071765.1.
- L-Aspartate 4-semialdehyde + Pyruvate → 2,3-Dihydrodipicolinate + H+ + 2 H2O in the cytosol. Dihydrodipicolinate synthase, encoded by WP_062072807.1.
- 2,3-Dihydrodipicolinate + H+ + NADPH → NADP+ + 2,3,4,5-Tetrahydrodipicolinate in the cytosol. Dihydrodipicolinate reductase (NADPH) (EC 1.3.1.26), encoded by WP_062072826.1.
- H2O + Succinyl-CoA + 2,3,4,5-Tetrahydrodipicolinate → CoA + N-Succinyl-2-L-amino-6-oxoheptanedioate in the cytosol. Tetrahydrodipicolinate succinylase (EC 2.3.1.117), encoded by WP_062069599.1.
- 2-Oxoglutarate + N-Succinyl-LL-2,6-diaminoheptanedioate ⇌ L-Glutamate + N-Succinyl-2-L-amino-6-oxoheptanedioate in the cytosol. Succinyldiaminopimelate transaminase (EC 2.6.1.17), encoded by WP_062069605.1 or WP_062069763.1.
- ATP + L-Homoserine → ADP + H+ + O-Phospho-L-homoserine in the cytosol. Homoserine kinase (EC 2.7.1.39), encoded by WP_062071770.1.
- H2O + O-Phospho-L-homoserine → Phosphate + L-Threonine in the cytosol. Threonine synthase (EC 4.2.3.1), encoded by WP_062071767.1.
- H2O + N-Succinyl-LL-2,6-diaminoheptanedioate → LL-2,6-Diaminoheptanedioate + Succinate in the cytosol. Succinyl-diaminopimelate desuccinylase (EC 3.5.1.18), encoded by WP_062069597.1 or WP_062071241.1 or WP_062073335.1.
- LL-2,6-Diaminoheptanedioate ⇌ Meso-2,6-Diaminoheptanedioate in the cytosol. Diaminopimelate epimerase (EC 5.1.1.7), encoded by WP_062072790.1.
- Meso-2,6-Diaminoheptanedioate + H+ → CO2 + L-Lysine in the cytosol. Diaminopimelate decarboxylase (EC 4.1.1.20), encoded by WP_062071759.1.